Phlpp2
Organism: Rattus norvegicus (translated from human by orthology)
Modification: phosphorylation

Substrates and sites (the sources may list a subunit or partner of the modifying enzyme):
Akt1: Ser473 [KEA, Reactome, SIGNOR; PMID 15899889, 15808505, 19261608]
Akt2: Ser474 [Reactome, SIGNOR; PMID 19261608]
Prkca: Ser657 [SIGNOR; PMID 18162466]
Prkcb: Ser661 [SIGNOR; PMID 18162466]
Rps6kb1: Thr390 [SIGNOR; PMID 21986499]